Organism: Komagataeibacter sucrofermentans. Proteins placed by automatic annotation (unreviewed entries).

Sub-pathway: xanthine from guanine
Step 1 of 1: guanine deaminase (EC 3.5.4.3). Genes: guaD (CFR77_09030, A0A318QKK7)
  guanine + H2O + H(+) = xanthine + NH4(+) [RHEA:14665]

Pathway: guanine degradation (purine metabolism) in Komagataeibacter sucrofermentans.
